Organism: Streptomyces aidingensis. Proteins placed by automatic annotation (unreviewed entries).

Member: tRNA (guanine(46)-N(7))-methyltransferase (EC 2.1.1.33). Genes: trmB (SAMN05421773_12173, A0A1I1TWG8)
  guanosine(46) in tRNA + S-adenosyl-L-methionine = N(7)-methylguanosine(46) in tRNA + S-adenosyl-L-homocysteine [RHEA:42708]

Pathway: N(7)-methylguanine-tRNA biosynthesis (trna modification) in Streptomyces aidingensis.
